MapMan bin: Protein homeostasis > proteolysis > metallopeptidase activities > FtsH endopeptidase activities
Species: Malus domestica
Database: MapMan bin assignment (PLAZA 5.0)
Identifier: 19.4.5.8
Parent bin: Protein homeostasis > proteolysis > metallopeptidase activities
Child terms with annotated genes: Protein homeostasis > proteolysis > metallopeptidase activities > FtsH endopeptidase activities > FtsH mitochondrial protease complexes (10); Protein homeostasis > proteolysis > metallopeptidase activities > FtsH endopeptidase activities > FtsH plastidial protease complexes (7)

Protein homeostasis > proteolysis > metallopeptidase activities > FtsH endopeptidase activities > FtsH mitochondrial protease complexes (10):
MD03G1088300, MD03G1088400, MD04G1130900, MD06G1038500, MD08G1063300, MD09G1016800, MD11G1097400, MD15G1058100, MD15G1058500, MD17G1017200

Protein homeostasis > proteolysis > metallopeptidase activities > FtsH endopeptidase activities > FtsH plastidial protease complexes (7):
- MD03G1074100
- MD08G1003700
- MD09G1051800
- MD09G1234500
- MD11G1080400
- MD15G1003200
- MD17G1263600
